Organism: Chlamydomonas reinhardtii
Source: MapMan bin assignment (MapMan 3, JGI v5.5)

Genes assigned to this bin (2):
- CHLRE_03g145727v5 (uncharacterized protein)
- CHLRE_13g606050v5 (uncharacterized protein)

MapMan bin: protein > aa activation > tyrosine-tRNA ligase
Identifier: 29.1.1
Parent bin: protein > aa activation
